Organism: Celeribacter ethanolicus. Proteins placed by automatic annotation (unreviewed entries).

Sub-pathway: dimethylallyl diphosphate from (2E)-4-hydroxy-3-methylbutenyl diphosphate
Step 1 of 1: 4-hydroxy-3-methylbut-2-enyl diphosphate reductase (EC 1.17.7.4). Genes: ispH (CEW89_14775, A0A291GI41)
  dimethylallyl diphosphate + 2 oxidized [2Fe-2S]-[ferredoxin] + H2O = (2E)-4-hydroxy-3-methylbut-2-enyl diphosphate + 2 reduced [2Fe-2S]-[ferredoxin] + 2 H(+) [RHEA:24825]
  isopentenyl diphosphate + 2 oxidized [2Fe-2S]-[ferredoxin] + H2O = (2E)-4-hydroxy-3-methylbut-2-enyl diphosphate + 2 reduced [2Fe-2S]-[ferredoxin] + 2 H(+) [RHEA:24488]

Pathway: dimethylallyl diphosphate biosynthesis (isoprenoid biosynthesis) in Celeribacter ethanolicus.
